Pantothenate/CoA biosynthesis in Ezakiella massiliensis Marseille-P2951T

Genome GCF_900120165.1 (Tissierellia); 3 of 13 orthologous groups present.

- CoaBC, Phosphopantothenoylcysteine synthetase (COG0452; EC 4.1.1.36;EC 6.3.2.5): BQ4440_RS01545 (WP_075573686.1, 391 aa)
  N-[(R)-4-phosphopantothenoyl]-L-cysteine + H(+) = (R)-4'-phosphopantetheine + CO2; (R)-4'-phosphopantothenate + L-cysteine + CTP = N-[(R)-4-phosphopantothenoyl]-L-cysteine + CMP + diphosphate + H(+)
- CoaD, Phosphopantetheine adenylyltransferase (COG0669; EC 2.7.7.3): BQ4440_RS01465 (WP_157884925.1, 161 aa)
  (R)-4'-phosphopantetheine + ATP + H(+) = 3'-dephospho-CoA + diphosphate
- CoaE, Dephospho-CoA kinase (COG0237; EC 2.7.1.24): BQ4440_RS01675 (WP_075573711.1, 189 aa)
  3'-dephospho-CoA + ATP = ADP + CoA + H(+)
Not found in this genome: PanB (COG0413), PanE (COG1893), PanD (COG0853), GadA (COG0076), PanC (COG0414), aPPS (COG1701), CoaA (COG1072), PanK (COG5146), PoK (COG1829), CAB4 (COG1019)
